ent-kaurene biosynthesis I

Organism: Zea mays B73
Source: MaizeGDB_E2P2_B73 E2P2 pathway table (computationally predicted pathway/genome database)

Identifier: PWY-5032
Pathway class: Gibberellin and Gibberellin Precursor Biosynthesis
Part of: kauralexin biosynthesis
Linked pathways: ent-kaurene -> gibberellin A12 biosynthesis
Evidence in the reference record: experimental

Summary (from the reference record of this pathway):
General information: The biosynthesis of ent-kaurene represents the first committed step in the biosynthesis of gibberellins in the terpenoid biosynthesis. As diterpenoids, gibberellins are synthesized from the geranylgeranyl diphosphate (GGPP), which is also an essential precursor in the biosynthesis of several isoprenoids necessary for plant growth and development such as carotenoids, prenyl quinines, chlorophylls and formation of geranygeranylated proteins. GGPP synthase catalyzes the condensation of IPP (originating, in plants, from the plastidic methylerythritol phosphate pathway I) with an allylic prenyl diphosphate FPP to give GGPP. Cyclization of the linear GGPP to the tetracyclic ent-kaurene occurs in two steps; first GGPP is converted to the bicyclic compound ent-copalyl diphosphate by an enzyme called copalyl diphosphate synthase (CPS) which is then converted to ent-kaurene by an ent-kaurene synthase (KS). In Arabidopsis, these enzymes have been shown to be localized in plastids. In the fungi Gibberella fujikuroi and Phaeosphaeria spp. CPS and KS activities reside in the same protein, albeit in separate catalytic sites [PMID 9268298, 10644675, 10803977]. In plants, however, both activities are carried by two separate enzymes. In Arabidopsis CPS transcripts are present in much lower quantities than those of KS transcripts, indicating that CPS may act as a bottle-neck regulator functioning as a branch point in terpenoid biosynthesis, and committing to the synthesis of ent-kaurenoids and GAs.

Steps:
1. geranylgeranyl diphosphate => (-)-ent-copalyl diphosphate (EC 5.5.1.13; 5.5.1.13-RXN)
   enzyme: ent-copalyl diphosphate synthase, encoded by Zm00001eb021200, Zm00001eb048020, Zm00001eb167120, Zm00001eb415420
2. (-)-ent-copalyl diphosphate => diphosphate + ent-kaurene (EC 4.2.3.19; 4.2.3.19-RXN)
   enzyme: ent-kaurene synthase, encoded by Zm00001eb071070, Zm00001eb176190, Zm00001eb415430

Genes (7): CPPS2, an1, Zm00001eb167120, Zm00001eb415420, Zm00001eb071070, Zm00001eb176190, Zm00001eb415430
